phaeogem Chrysoparadoxa australica: tetrapyrrole biosynthesis II (from glycine)
Organism: Chrysoparadoxa australica
4 reactions and 22 genes.

1. Succinyl-CoA:glycine C-succinyl-transferase(decarboxylating)
   H+ + glycine + succinyl-CoA -> CoA + 5-aminolevulinate + CO2  (cytosol)
   Genes: (C_australica_Contig_445_9_1) or (C_australica_Contig_18336_1_1)

2. 5-Aminolevulinate hydro-lyase(adding 5-aminolevulinate and
   2 5-aminolevulinate -> H+ + 2 H2O + porphobilinogen  (cytosol)
   Genes: (C_australica_Contig_36_24_3) or (C_australica_Contig_511_1_1) or (C_australica_Contig_4374_2_1) or (C_australica_Contig_802_6_2 and C_australica_Contig_789_11_1) or (C_australica_Contig_10514_1_1)

3. Porphobilinogen ammonia-lyase (polymerizing)
   4 porphobilinogen + H2O -> preuroporphyrinogen + 4 ammonium  (cytosol)
   Genes: (C_australica_Contig_11292_1_1 and C_australica_Contig_5670_1_1 and C_australica_Contig_11135_1_1 and C_australica_Contig_3713_1_1) or (C_australica_Contig_11292_1_1 and C_australica_Contig_11135_1_1 and C_australica_Contig_5670_1_1 and C_australica_Contig_3177_1_1 and C_australica_Contig_10246_1_1 and C_australica_Contig_3713_1_1) or (C_australica_Contig_11292_1_1 and C_australica_Contig_11135_1_1 and C_australica_Contig_5670_1_1 and C_australica_Contig_3177_1_1 and C_australica_Contig_10246_1_1 and C_australica_Contig_14_41_1 and C_australica_Contig_3713_1_1)

4. Hydroxymethylbilane hydro-lyase(cyclizing)
   preuroporphyrinogen -> uroporphyrinogen-III + H2O  (cytosol)
   Genes: (C_australica_Contig_142_20_9) or (C_australica_Contig_10347_1_1) or (C_australica_Contig_11292_1_1 and C_australica_Contig_5670_1_1 and C_australica_Contig_11135_1_1 and C_australica_Contig_3713_1_1) or (C_australica_Contig_9860_1_1) or (C_australica_Contig_10265_1_1) or (C_australica_Contig_5690_3_1) or (C_australica_Contig_18702_1_1) or (C_australica_Contig_14919_1_1)

Genes: C_australica_Contig_445_9_1, C_australica_Contig_18336_1_1, C_australica_Contig_11292_1_1, C_australica_Contig_5670_1_1, C_australica_Contig_11135_1_1, C_australica_Contig_3713_1_1, C_australica_Contig_3177_1_1, C_australica_Contig_10246_1_1, C_australica_Contig_14_41_1, C_australica_Contig_36_24_3, C_australica_Contig_511_1_1, C_australica_Contig_4374_2_1, C_australica_Contig_802_6_2, C_australica_Contig_789_11_1, C_australica_Contig_10514_1_1, C_australica_Contig_142_20_9, C_australica_Contig_10347_1_1, C_australica_Contig_9860_1_1, C_australica_Contig_10265_1_1, C_australica_Contig_5690_3_1, C_australica_Contig_18702_1_1, C_australica_Contig_14919_1_1